Organism: Oryza brachyantha
Source: MapMan bin assignment (PLAZA 5.0)

Genes assigned to this bin (1):
- LOC102719460 (actin-related protein 2/3 complex subunit 1B-like)

MapMan bin: Cytoskeleton organisation > microfilament network > actin polymerisation > Arp2/3 actin polymerization initiation complex > component ArpC1
Identifier: 20.2.2.1.3
Parent bin: Cytoskeleton organisation > microfilament network > actin polymerisation > Arp2/3 actin polymerization initiation complex
